Organism: Ostreococcus lucimarinus
Source: MapMan bin assignment (Mercator4 X4, Ensembl Plants 39)

Genes assigned to this bin (2):
- OSTLU_18069 (hypothetical protein)
- OSTLU_18123 (hypothetical protein)

MapMan bin: RNA processing > RNA 3'-end polyadenylation > poly(A) RNA polymerase
Identifier: 16.2.1
Parent bin: RNA processing > RNA 3'-end polyadenylation
